EMBL GEMs Thermocrinis albus DSM 14484: genome-scale metabolic model of Thermocrinis albus DSM 14484
Built automatically with CarveMe from the RefSeq genome (Machado et al. 2018, PMID 30192979).

The model has 1164 reactions, 922 metabolites and 432 genes. Metabolites by compartment: cytosol 705, periplasm 119, extracellular space 98.
The model file names no subsystems; reactions are grouped by the subsystem or pathway that their identifiers have in BiGG, VMH, KEGG or MetaCyc, so a group may be only a fragment of its pathway.

Subsystems (reactions, genes):
- Cofactor and Prosthetic Group Biosynthesis: 114, 85
- Cell Envelope Biosynthesis: 109, 28
- Exchange and demand reactions: 99, 0
- Glycerophospholipid metabolism: 87, 10
- Transport, Inner Membrane: 70, 11
- Nucleotide Salvage Pathway: 64, 25
- Transport, Outer Membrane Porin: 45, 3
- Lipopolysaccharide Biosynthesis / Recycling: 43, 21
- Membrane Lipid Metabolism: 36, 6
- Transport: 33, 12
- Alternate Carbon Metabolism: 30, 20
- Inorganic Ion Transport and Metabolism: 30, 15
- Arginine and proline metabolism: 27, 21
- Purine and Pyrimidine Biosynthesis: 22, 23
- Transport, extracellular: 21, 5
- Transport, Outer Membrane: 19, 6
- Glycolysis / Gluconeogenesis: 18, 15
- Tyrosine, Tryptophan, and Phenylalanine Metabolism: 18, 18
- Valine, leucine, and isoleucine metabolism: 15, 10
- Oxidative Phosphorylation: 15, 11
- Vitamins and Cofactor Biosynthesis: 12, 10
- Reactions with no subsystem: 11, 6
- Threonine and Lysine Metabolism: 11, 11
- Folate Metabolism: 11, 7
- PHAs Metabolism: 10, 1
- Histidine metabolism: 10, 10
- Citric Acid Cycle: 9, 9
- Cysteine Metabolism: 9, 9
- Aromatic Compound degradation: 9, 1
- Pentose phosphate pathway: 8, 7
- Amino Acid Metabolism: 6, 3
- Murein Recycling: 6, 10
- Lysine metabolism: 6, 3
- Nitrogen metabolism: 6, 5
- Energy Metabolism: 6, 6
- Amino acids and related molecules: 6, 4
- Alanine and Aspartate Metabolism: 5, 7
- Murein Biosynthesis: 5, 3
- Pyruvate metabolism: 4, 3
- Sulfur metabolism: 4, 1
- Coenzymes and prosthetic groups: 4, 3
- Glycine and Serine Metabolism: 4, 3
- NAD Metabolism: 4, 2
- Lysine biosynthesis: 3, 1
- Methionine Metabolism: 3, 4
- Pyrimidine metabolism: 3, 2
- Fatty Acid Metabolism: 3, 0
- Glyoxylate Metabolism: 3, 1
- Glycine, serine, alanine, and threonine metabolism: 3, 2
- TCA cycle: 3, 7
- Nucleotide Metabolism: 2, 2
- Nucleotides: 2, 2
- Glycerolipid Synthesis: 2, 1
- Membrane bioenergetics: 2, 1
- Purine metabolism: 2, 1
- Riboflavin metabolism: 2, 3
- Polyprenyl Metabolism: 2, 1
- Central Metabolism: 2, 4
- Glycine, serine and threonine metabolism: 2, 4
- Glutamate metabolism: 2, 2
- Methylglyoxal Metabolism: 2, 1
- Biomass and maintenance functions: 2, 3
- Gluconeogenesis: 2, 0
- Anaplerotic Reactions: 2, 4
- Nucleotides and nucleic acids: 2, 4
- Pyruvate Met: 1, 1
- Thiamine metabolism: 1, 1
- Purine metabolism (De novo): 1, 2
- IMP Biosynthesis: 1, 2
- Glycerolipid metabolism: 1, 1
- Secondary transporters: 1, 0
- Putative Transporters: 1, 0
- Folate biosynthesis: 1, 1
- Fatty acid activation: 1, 0
- Fructose and mannose metabolism: 1, 1
- Methane metabolism: 1, 3
- Iron uptake and metabolism: 1, 0
- Respiratory chain: 1, 0
- Galactose metabolism: 1, 0
- One carbon pool by folate: 1, 1
- Glyoxylate and dicarboxylate metabolism: 1, 1
- Calvin cycle/Pentose phosphate pathway: 1, 0
- Butanoate metabolism: 1, 0
- Anaplerotic Pathway: 1, 3
- Starch and sucrose metabolism: 1, 1
- Inositol phosphate metabolism: 1, 1
- Nicotinate and nicotinamide metabolism: 1, 1
- Other: 1, 0
- Aromatic Acid Breakdown: 1, 0
- Vitamin B6 metabolism: 1, 1
- Pyridoxine Metabolism: 1, 0
- Pentose and glucuronate interconversions: 1, 0
- ATP-driven transport: 1, 0
- Alanine, aspartate and glutamate metabolism: 1, 1
- Lipopolysaccharide biosynthesis: 1, 1
- Cofactor and Prosthetic Group Metabolism: 1, 2
- UREA CYCLE: 1, 3

Biomass reaction Biomass reaction: 0.000215957 10-Formyltetrahydrofolate + 0.497466 L-Alanine + 0.000215957 S-Adenosyl-L-methionine + 0.286451 L-Arginine + 0.233442 L-Asparagine + 0.233442 L-Aspartate + 52.4155 ATP + 0.00504062 Calcium + 0.00504062 Chloride + 0.000557809 Coenzyme A + 9.68419e-05 Co2+ + 0.129292 CTP + 0.000686609 Cu2+ + 0.0886878 L-Cysteine + 0.0253397 DATP + 0.0261638 DCTP + 0.0261638 DGTP + 0.0253397 DTTP + 0.000215957 Flavin adenine dinucleotide oxidized + 0.00650293 Fe2+ + 0.00756142 Fe3+ + 0.254849 L-Glutamine + 0.254849 L-Glutamate + 0.59329 Glycine + 0.208303 GTP + 47.0666 H2O + 0.0917461 L-Histidine + 0.281354 L-Isoleucine + 0.189029 Potassium + 0.436303 L-Leucine + 0.332324 L-Lysine + 0.148832 L-Methionine + 0.00840103 Magnesium + 0.000215957 5,10-Methylenetetrahydrofolate + 0.000669178 Mn2+ + 9.68419e-05 Menaquinol 8 + 0.00177318 Nicotinamide adenine dinucleotide + 0.000432883 Nicotinamide adenine dinucleotide phosphate + 0.179414 L-Phenylalanine + 0.214074 L-Proline + 0.000215957 Pyridoxal 5'-phosphate + 0.000215957 Riboflavin + 0.208977 L-Serine + 0.004201 Sulfate + 0.000215957 5,6,7,8-Tetrahydrofolate + 0.000215957 Thiamine diphosphate + 0.245675 L-Threonine + 0.0550478 L-Tryptophan + 0.133541 L-Tyrosine + 0.0968419 Undecaprenyl-diphospho-N-acetylmuramoyl-(N-acetylglucosamine)-L-ala-D-glu-meso-2,6-diaminopimeloyl-D-ala-D-ala + 0.139553 UTP + 0.409798 L-Valine + 0.000330231 Zinc => 52.2462 ADP + 52.2462 H+ + 52.242 Phosphate + 0.749462 Diphosphate